EMBL GEMs Kytococcus aerolatus DSM 22179: Polyprenyl Metabolism
Organism: Kytococcus aerolatus DSM 22179
5 reactions and 2 genes.
The model file names no subsystems; reactions are grouped by the subsystem or pathway that their identifiers have in BiGG, VMH, KEGG or MetaCyc, so a group may be only a fragment of its pathway.

- Farnesyl diphosphate + 7 Isopentenyl diphosphate → 7 Diphosphate + (E,E,E,E,E,E,E,Z,Z) Decaprenyl diphosphate in the cytosol. DCPDPS, no gene assigned.
- Isopentenyl diphosphate + (E,E,E,E,E,E,E,Z,Z) Decaprenyl diphosphate → Diphosphate + Undecaprenyl diphosphate in the cytosol. UDPDPS2, encoded by WP_088818752.1.
- Farnesyl diphosphate + 7 Isopentenyl diphosphate → 7 Diphosphate + All trans Decaprenyl diphosphate in the cytosol. Decaprenyl synthase (EC 2.5.1.91), no gene assigned.
- Isopentenyl diphosphate + All trans Decaprenyl diphosphate → Diphosphate + Undecaprenyl diphosphate in the cytosol. Undecaprenyl-diphosphate synthase, encoded by WP_088818752.1.
- 2-C-methyl-D-erythritol 2,4-cyclodiphosphate + H+ → 1-hydroxy-2-methyl-2-(E)-butenyl 4-diphosphate + H2O in the cytosol. 2C-methyl-D-erythritol 2,4 cyclodiphosphate dehydratase, encoded by WP_088818697.1.

Genes: WP_088818697.1, WP_088818752.1